One carbon pool by folate - Bos javanicus (banteng)
KEGG pathway bjv00670
Organism: Bos javanicus (banteng) (Eukaryotes > Animals > Mammals > Artiodactyla)
Derived from the reference map by orthology, which does not show that the pathway is active here.
Only part of this genome's gene assignments is listed here.
Class: Metabolism > Metabolism of cofactors and vitamins

## Methionine degradation (module M00035, complete in this genome)
1) L-Methionine => S-Adenosyl-L-methionine. Orthophosphate + Diphosphate + S-Adenosyl-L-methionine <=> ATP + L-Methionine + H2O (R00177, EC 2.5.1.6). Catalysed by S-adenosylmethionine synthetase: MAT1A (133240520), MAT2B (133251609), MAT2A (133257146).
2) S-Adenosyl-L-methionine => S-Adenosyl-L-homocysteine. S-Adenosyl-L-methionine + DNA cytosine <=> S-Adenosyl-L-homocysteine + 5-Methylcytosine in DNA (R04858, EC 2.1.1.37). Catalysed by DNA (cytosine-5)-methyltransferase 3: DNMT3A (133257340).
3) S-Adenosyl-L-homocysteine => L-Homocysteine. S-Adenosyl-L-homocysteine + H2O <=> Adenosine + L-Homocysteine (R00192, EC 3.13.2.1). Catalysed by adenosylhomocysteinase: AHCYL1 (133244139), AHCYL2 (133246403), AHCY (133259627).
4) L-Serine + L-Homocysteine => L-Cystathionine. L-Serine + L-Homocysteine <=> L-Cystathionine + H2O (R01290, EC 4.2.1.22). Catalysed by cystathionine beta-synthase: CBS (133250844).

## Betaine metabolism, animals, betaine => glycine (module M00974, complete in this genome)
1) Betaine => N,N-Dimethylglycine. Betaine + L-Homocysteine <=> N,N-Dimethylglycine + L-Methionine (R02821, EC 2.1.1.5). Catalysed by betaine-homocysteine S-methyltransferase: BHMT (133255601).
2) N,N-Dimethylglycine => Sarcosine. N,N-Dimethylglycine + Tetrahydrofolate + Electron-transferring flavoprotein <=> Sarcosine + 5,10-Methylenetetrahydrofolate + Reduced electron-transferring flavoprotein (R01565, EC 1.5.8.4). Catalysed by dimethylglycine dehydrogenase: DMGDH (133255598).
3) Sarcosine => Glycine. Sarcosine + Tetrahydrofolate + Electron-transferring flavoprotein <=> Glycine + 5,10-Methylenetetrahydrofolate + Reduced electron-transferring flavoprotein (R00611, EC 1.5.8.3). Catalysed by sarcosine dehydrogenase: SARDH (133257758).

## Further reactions
  10-Formyltetrahydrofolate <=> Tetrahydrofolate. Tetrahydrofolate + Formate + ATP <=> ADP + Orthophosphate + 10-Formyltetrahydrofolate (R00943, EC 6.3.4.3). Catalysed by monofunctional C1-tetrahydrofolate synthase, mitochondrial: MTHFD1L (133254182).
  Choline => Betaine aldehyde. Choline + Acceptor <=> Betaine aldehyde + Reduced acceptor (R01025, EC 1.1.99.1). Catalysed by choline dehydrogenase: CHDH (133235313).
  Tetrahydrofolate <=> 5,10-Methylenetetrahydrofolate. [Protein]-S8-aminomethyldihydrolipoyllysine + Tetrahydrofolate <=> Dihydrolipoylprotein + 5,10-Methylenetetrahydrofolate + Ammonia (R04125, EC 2.1.2.10). Catalysed by glycine cleavage system T protein (aminomethyltransferase): AMT (133235739).
  5,10-Methylenetetrahydrofolate => 5-Methyltetrahydrofolate. 5-Methyltetrahydrofolate + NADP+ <=> 5,10-Methylenetetrahydrofolate + NADPH + H+ (R01224, EC 1.5.1.53). Catalysed by methylenetetrahydrofolate reductase (NADPH): MTHFR (133227782).
  Dihydrofolate <=> Tetrahydrofolate. Tetrahydrofolate + NAD+ <=> Dihydrofolate + NADH + H+ (R00936, EC 1.5.1.3). Catalysed by dihydrofolate reductase: DHFR (133251627).
  Dihydrofolate <=> Tetrahydrofolate. Tetrahydrofolate + NADP+ <=> Dihydrofolate + NADPH + H+ (R00939, EC 1.5.1.3). Catalysed by dihydrofolate reductase: DHFR.
  5,10-Methenyltetrahydrofolate => Folinic acid. Folinic acid <=> 5,10-Methenyltetrahydrofolate + H2O (R02300, EC 2.1.2.10). Catalysed by glycine cleavage system T protein (aminomethyltransferase): AMT.
  5,10-Methenyltetrahydrofolate => Tetrahydrofolate. 5'-Phosphoribosylglycinamide + 5,10-Methenyltetrahydrofolate + H2O <=> 5'-Phosphoribosyl-N-formylglycinamide + Tetrahydrofolate (R04326, EC 2.1.2.2). Catalysed by phosphoribosylamine--glycine ligase / phosphoribosylglycinamide formyltransferase / phosphoribosylformylglycinamidine cyclo-ligase: GART (133244398).
  10-Formyltetrahydrofolate => Tetrahydrofolate. 10-Formyltetrahydrofolate + NADP+ + H2O <=> Tetrahydrofolate + CO2 + NADPH + H+ (R00941, EC 1.5.1.6). Catalysed by formyltetrahydrofolate dehydrogenase: ALDH1L1 (133235622), ALDH1L2 (133247836).
  10-Formyltetrahydrofolate <=> Tetrahydrofolate. 10-Formyltetrahydrofolate + 5'-Phosphoribosylglycinamide <=> Tetrahydrofolate + 5'-Phosphoribosyl-N-formylglycinamide (R04325, EC 2.1.2.2). Catalysed by phosphoribosylamine--glycine ligase / phosphoribosylglycinamide formyltransferase / phosphoribosylformylglycinamidine cyclo-ligase: GART.
  10-Formyltetrahydrofolate <=> Tetrahydrofolate. 10-Formyltetrahydrofolate + 1-(5'-Phosphoribosyl)-5-amino-4-imidazolecarboxamide <=> Tetrahydrofolate + 1-(5'-Phosphoribosyl)-5-formamido-4-imidazolecarboxamide (R04560, EC 2.1.2.3). Catalysed by phosphoribosylaminoimidazolecarboxamide formyltransferase / IMP cyclohydrolase: ATIC (133228544).
  L-Homocysteine => L-Methionine. S-Methyl-L-methionine + L-Homocysteine <=> 2 L-Methionine (R11063, EC 2.1.1.10). Catalysed by homocysteine S-methyltransferase: BHMT2 (133255600).
  Folate => Tetrahydrofolate. Tetrahydrofolate + 2 NAD+ <=> Folate + 2 NADH + 2 H+ (R00937, EC 1.5.1.3). Catalysed by dihydrofolate reductase: DHFR.
  Folate => Tetrahydrofolate. Tetrahydrofolate + 2 NADP+ <=> Folate + 2 NADPH + 2 H+ (R00940, EC 1.5.1.3). Catalysed by dihydrofolate reductase: DHFR.
  Folate <=> Dihydrofolate. Dihydrofolate + NAD+ <=> Folate + NADH + H+ (R02235, EC 1.5.1.3). Catalysed by dihydrofolate reductase: DHFR.
  Folate <=> Dihydrofolate. Dihydrofolate + NADP+ <=> Folate + NADPH + H+ (R02236, EC 1.5.1.3). Catalysed by dihydrofolate reductase: DHFR.

## Other genes on the map
  DLD (133246063): dihydrolipoyl dehydrogenase [K00382; EC 1.8.1.4]

## Modules complete in this genome
  Methionine degradation (M00035)
  Betaine metabolism, animals, betaine => glycine (M00974)
